7,8-dihydroneopterin triphosphate biosynthesis in Vreelandella sulfidaeris

Class: Cofactor biosynthesis. Proteins placed by automatic annotation (unreviewed entries).

Sub-pathway: 7,8-dihydroneopterin triphosphate from GTP
Step 1 of 1: GTP cyclohydrolase I (EC 3.5.4.16). Genes: folE (DQ400_01110, A0A365TTB8)
  GTP + H2O = 7,8-dihydroneopterin 3'-triphosphate + formate + H(+) [RHEA:17473]
